EMBL GEMs Thermoanaerobacter wiegelii Rt8 B1: Nucleotide Salvage Pathway
Organism: Thermoanaerobacter wiegelii Rt8 B1
87 reactions and 35 genes.
The model file names no subsystems; reactions are grouped by the subsystem or pathway that their identifiers have in BiGG, VMH, KEGG or MetaCyc, so a group may be only a fragment of its pathway.

1. Adenylate kinase, EC 2.7.4.3
   AMP + ATP <=> 2 ADP  (cytosol)
   Genes: WP_014063488.1

2. Adentylate kinase (GTP), EC 2.7.4.4
   AMP + GTP <=> ADP + GDP  (cytosol)
   Genes: WP_014063488.1

3. Adenylate cyclase, EC 4.6.1.1
   ATP => CAMP + Diphosphate  (cytosol)
   Genes: WP_014063273.1

4. 3',5'-cyclic-nucleotide phosphodiesterase, EC 3.1.4.53
   CAMP + H2O => AMP + H+  (cytosol)
   Genes: WP_014063536.1

5. ATP amine hydrolysis (spontaneous), EC 3.5.4.18
   ATP + H+ + H2O => ITP + Ammonium  (cytosol)
   Genes: none (spontaneous)

6. Adentylate kinase (ITP)
   AMP + ITP <=> ADP + IDP  (cytosol)
   Genes: WP_014063488.1

7. Nucleoside-triphosphatase (ITP), EC 3.6.1.5
   H2O + ITP => H+ + IDP + Phosphate  (cytosol)
   Genes: WP_014062948.1

8. Nucleoside triphosphate pyrophosphorylase (itp), EC 3.6.1.8
   H2O + ITP => H+ + IMP + Diphosphate  (cytosol)
   Genes: WP_014062462.1 or WP_014063610.1

9. Cytosine deaminase, EC 3.5.4.1
   Cytosine + H+ + H2O => Ammonium + Uracil  (cytosol)
   Genes: WP_004399459.1

10. Deoxyuridine phosphorylase, EC 2.4.2.4
   Deoxyuridine + Phosphate <=> 2-Deoxy-D-ribose 1-phosphate + Uracil  (cytosol)
   Genes: WP_014062334.1

11. Purine-nucleoside phosphorylase (Deoxyadenosine), EC 2.4.2.1
   Deoxyadenosine + Phosphate <=> 2-Deoxy-D-ribose 1-phosphate + Adenine  (cytosol)
   Genes: WP_003870190.1

12. Purine-nucleoside phosphorylase (Deoxyguanosine), EC 2.4.2.4
   Deoxyguanosine + Phosphate <=> 2-Deoxy-D-ribose 1-phosphate + Guanine  (cytosol)
   Genes: WP_003870190.1

13. Purine-nucleoside phosphorylase (Deoxyinosine), EC 2.4.2.4
   Deoxyinosine + Phosphate <=> 2-Deoxy-D-ribose 1-phosphate + Hypoxanthine  (cytosol)
   Genes: WP_003870190.1

14. Thymidine phosphorylase, EC 2.4.2.4
   Phosphate + Thymidine <=> 2-Deoxy-D-ribose 1-phosphate + Thymine  (cytosol)
   Genes: WP_014062334.1

15. Hypoxanthine phosphoribosyltransferase (Hypoxanthine), EC 2.4.2.8
   Hypoxanthine + 5-Phospho-alpha-D-ribose 1-diphosphate => IMP + Diphosphate  (cytosol)
   Genes: WP_003867797.1

16. Purine-nucleoside phosphorylase (Inosine), EC 2.4.2.15
   Inosine + Phosphate <=> Hypoxanthine + Alpha-D-Ribose 1-phosphate  (cytosol)
   Genes: WP_003870190.1

17. Purine-nucleoside phosphorylase (Adenosine), EC 2.4.2.1
   Adenosine + Phosphate <=> Adenine + Alpha-D-Ribose 1-phosphate  (cytosol)
   Genes: WP_003870190.1

18. Adenine phosphoribosyltransferase, EC 2.4.2.8
   Adenine + 5-Phospho-alpha-D-ribose 1-diphosphate => AMP + Diphosphate  (cytosol)
   Genes: WP_014062770.1 or WP_014063694.1

19. Purine-nucleoside phosphorylase (Guanosine), EC 2.4.2.15
   Guanosine + Phosphate <=> Guanine + Alpha-D-Ribose 1-phosphate  (cytosol)
   Genes: WP_003870190.1

20. Guanine phosphoribosyltransferase, EC 2.4.2.8
   Guanine + 5-Phospho-alpha-D-ribose 1-diphosphate => GMP + Diphosphate  (cytosol)
   Genes: WP_003867797.1 or WP_014062770.1

21. Guanylate kinase (GMP:ATP), EC 2.7.4.8
   ATP + GMP <=> ADP + GDP  (cytosol)
   Genes: WP_014062960.1

22. 5'-nucleotidase (GMP), EC 3.1.3.5
   GMP + H2O => Guanosine + Phosphate  (cytosol)
   Genes: WP_014062241.1

23. Purine-nucleoside phosphorylase (Xanthosine), EC 2.4.2.1
   Phosphate + Xanthosine <=> Alpha-D-Ribose 1-phosphate + Xanthine  (cytosol)
   Genes: WP_003870190.1

24. Pyrimidine-nucleoside phosphorylase (uracil), EC 2.4.2.3
   Phosphate + Uridine <=> Alpha-D-Ribose 1-phosphate + Uracil  (cytosol)
   Genes: WP_014062334.1

25. Uracil phosphoribosyltransferase, EC 2.4.2.9
   5-Phospho-alpha-D-ribose 1-diphosphate + Uracil => Diphosphate + UMP  (cytosol)
   Genes: WP_003867307.1 or WP_004401205.1

26. 5'-nucleotidase (UMP), EC 3.1.3.5
   H2O + UMP => Phosphate + Uridine  (cytosol)
   Genes: WP_014062241.1

27. Uridine kinase  ATPUridine, EC 2.7.1.48
   ATP + Uridine => ADP + H+ + UMP  (cytosol)
   Genes: WP_014063099.1

28. UMP kinase, EC 2.7.4.4
   ATP + UMP <=> ADP + UDP  (cytosol)
   Genes: WP_004396278.1 or WP_039929376.1

29. Uridine kinase (GTP:Uridine), EC 2.7.1.48
   GTP + Uridine => GDP + H+ + UMP  (cytosol)
   Genes: WP_014063099.1

30. Xanthine phosphoribosyltransferase, EC 2.4.2.8
   5-Phospho-alpha-D-ribose 1-diphosphate + Xanthine => Diphosphate + Xanthosine 5'-phosphate  (cytosol)
   Genes: WP_014063694.1

31. 5'-nucleotidase (XMP), EC 3.1.3.5
   H2O + Xanthosine 5'-phosphate => Phosphate + Xanthosine  (cytosol)
   Genes: WP_014062241.1

32. Cytidylate kinase (CMP), EC 2.7.4.25
   ATP + CMP <=> ADP + CDP  (cytosol)
   Genes: WP_004396278.1

33. Nucleoside-diphosphate kinase (ATP:CDP), EC 2.7.4.6
   ATP + CDP <=> ADP + CTP  (cytosol)
   Genes: WP_014062583.1

34. Nucleoside-triphosphatase (CTP), EC 3.6.1.5
   CTP + H2O => CDP + H+ + Phosphate  (cytosol)
   Genes: WP_014062948.1

35. Ribonucleoside-diphosphate reductase (CDP), EC 1.17.4.1
   CDP + Reduced thioredoxin => DCDP + H2O + Oxidized thioredoxin  (cytosol)
   Genes: WP_014063507.1

36. Cytidylate kinase (dCMP), EC 2.7.4.25
   ATP + DCMP <=> ADP + DCDP  (cytosol)
   Genes: WP_004396278.1

37. Nucleoside-diphosphate kinase (ATP:dCDP), EC 2.7.4.6
   ATP + DCDP <=> ADP + DCTP  (cytosol)
   Genes: WP_014062583.1

38. Nucleoside triphosphate pyrophosphorylase (dctp), EC 3.6.1.65
   DCTP + H2O => DCMP + H+ + Diphosphate  (cytosol)
   Genes: WP_003868658.1 or WP_014063610.1

39. 5'-nucleotidase (dCMP), EC 3.1.3.89
   DCMP + H2O => Deoxycytidine + Phosphate  (cytosol)
   Genes: WP_014062241.1

40. Deoxycytidine deaminase, EC 3.5.4.5
   Deoxycytidine + H+ + H2O => Deoxyuridine + Ammonium  (cytosol)
   Genes: WP_014062332.1

41. Deoxyuridine kinase (ATP:Deoxyuridine), EC 2.7.1.21
   ATP + Deoxyuridine => ADP + DUMP + H+  (cytosol)
   Genes: WP_003868954.1

42. 5'-nucleotidase (dUMP), EC 3.1.3.89
   DUMP + H2O => Deoxyuridine + Phosphate  (cytosol)
   Genes: WP_014062241.1

43. Thymidylate synthase, EC 2.1.1.45
   DUMP + 5,10-Methylenetetrahydrofolate => 7,8-Dihydrofolate + DTMP  (cytosol)
   Genes: WP_004405873.1

44. DTMP kinase, EC 2.7.4.9
   ATP + DTMP <=> ADP + DTDP  (cytosol)
   Genes: WP_004402260.1

45. Nucleoside-diphosphate kinase (ATP:dTDP), EC 2.7.4.6
   ATP + DTDP <=> ADP + DTTP  (cytosol)
   Genes: WP_014062583.1

46. Nucleoside triphosphate pyrophosphorylase (dttp), EC 3.6.1.19
   DTTP + H2O => DTMP + H+ + Diphosphate  (cytosol)
   Genes: WP_003868658.1 or WP_014063610.1

47. 5'-nucleotidase (dTMP), EC 3.1.3.89
   DTMP + H2O => Phosphate + Thymidine  (cytosol)
   Genes: WP_014062241.1

48. Thymidine kinase (ATP:thymidine), EC 2.7.1.21
   ATP + Thymidine => ADP + DTMP + H+  (cytosol)
   Genes: WP_003868954.1

49. Uridylate kinase (dUMP), EC 2.7.4.9
   ATP + DUMP <=> ADP + DUDP  (cytosol)
   Genes: WP_004396278.1 or WP_004402260.1 or WP_039929376.1

50. Nucleoside-diphosphate kinase (ATP:dUDP), EC 2.7.4.6
   ATP + DUDP <=> ADP + DUTP  (cytosol)
   Genes: WP_014062583.1

51. DUTP diphosphatase, EC 3.6.1.23
   DUTP + H2O => DUMP + H+ + Diphosphate  (cytosol)
   Genes: WP_003868658.1 or WP_003869126.1

52. Nucleoside triphosphate pyrophosphorylase (ctp), EC 3.6.1.8
   CTP + H2O => CMP + H+ + Diphosphate  (cytosol)
   Genes: WP_003868658.1 or WP_014063610.1

53. Ribonucleoside triphosphate reductase  CTP, EC 1.17.4.2
   CTP + Reduced thioredoxin => DCTP + H2O + Oxidized thioredoxin  (cytosol)
   Genes: WP_014063180.1

54. Diguanylate cyclase
   2 GTP => 2 Diphosphate + Cyclic diguanosine monophosphate  (cytosol)
   Genes: WP_003870705.1 or WP_003871120.1 or WP_014062464.1 or WP_014063551.1

55. GTP amine hydrolysis (spontaneous)
   GTP + H+ + H2O => Ammonium + XTP  (cytosol)
   Genes: none (spontaneous)

56. Nucleoside triphosphate pyrophosphorylase (xtp), EC 3.6.1.66
   H2O + XTP => H+ + Diphosphate + Xanthosine 5'-phosphate  (cytosol)
   Genes: WP_014062462.1

57. Linear diguanylate phosphodiesterase
   H2O + 5-Phosphoguanylyl(3->5)guanosine => 2 GMP + H+  (cytosol)

58. Nucleoside-diphosphate kinase (ATP:GDP), EC 2.7.4.6
   ATP + GDP <=> ADP + GTP  (cytosol)
   Genes: WP_014062583.1

59. Nucleoside-diphosphate kinase (ATP:UDP), EC 2.7.4.6
   ATP + UDP <=> ADP + UTP  (cytosol)
   Genes: WP_014062583.1

60. Nucleoside triphosphate pyrophosphorylase (utp), EC 3.6.1.8
   H2O + UTP => H+ + Diphosphate + UMP  (cytosol)
   Genes: WP_014063610.1

61. Ribonucleoside triphosphate reductase  UTP, EC 1.17.4.2
   Reduced thioredoxin + UTP => DUTP + H2O + Oxidized thioredoxin  (cytosol)
   Genes: WP_014063180.1

62. Nicotinate-nucleotide adenylyltransferase, EC 2.7.7.18
   ATP + H+ + Nicotinate D-ribonucleotide <=> Deamino-NAD+ + Diphosphate  (cytosol)
   Genes: WP_003869551.1

63. 5'-nucleotidase (CMP), EC 3.1.3.91
   CMP + H2O => Cytidine + Phosphate  (cytosol)
   Genes: WP_014062241.1

64. Cytidine deaminase, EC 3.5.4.5
   Cytidine + H+ + H2O => Ammonium + Uridine  (cytosol)
   Genes: WP_014062332.1

65. Cytidine kinase (GTP), EC 2.7.1.48
   Cytidine + GTP => CMP + GDP + H+  (cytosol)
   Genes: WP_014063099.1

66. 5'-nucleotidase (AMP), EC 3.1.3.5
   AMP + H2O => Adenosine + Phosphate  (cytosol)
   Genes: WP_014062241.1

67. Adenosine kinase, EC 2.7.1.74
   Adenosine + ATP => ADP + AMP + H+  (cytosol)
   Genes: WP_014063488.1

68. Nucleoside-triphosphatase (GTP), EC 3.6.5.6
   GTP + H2O => GDP + H+ + Phosphate  (cytosol)
   Genes: WP_014062948.1

69. Nucleoside triphosphate pyrophosphorylase (gtp), EC 3.6.1.8
   GTP + H2O => GMP + H+ + Diphosphate  (cytosol)
   Genes: WP_014063610.1

70. Nucleoside triphosphate pyrophosphorylase (atp), EC 3.6.1.8
   ATP + H2O => AMP + H+ + Diphosphate  (cytosol)
   Genes: WP_014063610.1

71. Ribonucleoside-diphosphate reductase (ADP), EC 1.17.4.1
   ADP + Reduced thioredoxin => DADP + H2O + Oxidized thioredoxin  (cytosol)
   Genes: WP_014063507.1

72. Deoxyadenylate kinase, EC 2.7.4.3
   ATP + DAMP <=> ADP + DADP  (cytosol)
   Genes: WP_014062041.1 or WP_014063488.1

73. Nucleoside-diphosphate kinase (ATP:dADP), EC 2.7.4.6
   ATP + DADP <=> ADP + DATP  (cytosol)
   Genes: WP_014062583.1

74. DATP amine hydrolysis (spontaneous)
   DATP + H+ + H2O => DITP + Ammonium  (cytosol)
   Genes: none (spontaneous)

75. Nucleoside triphosphate pyrophosphorylase (ditp), EC 3.6.1.66
   DITP + H2O => DIMP + H+ + Diphosphate  (cytosol)
   Genes: WP_014062462.1 or WP_014063610.1

76. 5'-nucleotidase (dIMP)
   DIMP + H2O => Deoxyinosine + Phosphate  (cytosol)

77. Nucleoside triphosphate pyrophosphorylase (datp), EC 3.6.1.19
   DATP + H2O => DAMP + H+ + Diphosphate  (cytosol)
   Genes: WP_014063610.1

78. 5'-nucleotidase (dAMP), EC 3.1.3.89
   DAMP + H2O => Deoxyadenosine + Phosphate  (cytosol)
   Genes: WP_014062241.1

79. Ribonucleoside-diphosphate reductase (GDP), EC 1.17.4.1
   GDP + Reduced thioredoxin => DGDP + H2O + Oxidized thioredoxin  (cytosol)
   Genes: WP_014063507.1

80. Deoxyguanylate kinase (dGMP:ATP), EC 2.7.4.8
   ATP + DGMP <=> ADP + DGDP  (cytosol)
   Genes: WP_014062960.1

81. Nucleoside-diphosphate kinase (ATP:dGDP), EC 2.7.4.6
   ATP + DGDP <=> ADP + DGTP  (cytosol)
   Genes: WP_014062583.1

82. Nucleoside triphosphate pyrophosphorylase (dgtp), EC 3.6.1.19
   DGTP + H2O => DGMP + H+ + Diphosphate  (cytosol)
   Genes: WP_014063610.1

83. 5'-nucleotidase (dGMP), EC 3.1.3.89
   DGMP + H2O => Deoxyguanosine + Phosphate  (cytosol)
   Genes: WP_014062241.1

84. Nucleoside triphosphate tripolyhydrolase, EC 3.1.5.1
   DGTP + H2O => Deoxyguanosine + Inorganic triphosphate  (cytosol)
   Genes: WP_003870194.1

85. Ribonucleoside-diphosphate reductase (UDP), EC 1.17.4.1
   Reduced thioredoxin + UDP => DUDP + H2O + Oxidized thioredoxin  (cytosol)
   Genes: WP_014063507.1

86. Ribonucleoside triphosphate reductase  ATP, EC 1.17.4.2
   ATP + Reduced thioredoxin => DATP + H2O + Oxidized thioredoxin  (cytosol)
   Genes: WP_014063180.1

87. Ribonucleoside triphosphate reductase  GTP, EC 1.17.4.2
   GTP + Reduced thioredoxin => DGTP + H2O + Oxidized thioredoxin  (cytosol)
   Genes: WP_014063180.1

Genes: WP_014063488.1, WP_014063273.1, WP_014062770.1, WP_014063694.1, WP_004399459.1, WP_014062332.1, WP_014063099.1, WP_004396278.1, WP_014062041.1, WP_014062960.1, WP_003870705.1, WP_003871120.1, WP_014062464.1, WP_014063551.1, WP_004402260.1, WP_003868954.1, WP_014062334.1, WP_003868658.1, WP_003869126.1, WP_003867797.1, WP_014062583.1, WP_003869551.1, WP_014062241.1, WP_014062948.1, WP_014063610.1, WP_014062462.1, WP_003870194.1, WP_014063536.1, WP_003870190.1, WP_014063507.1, WP_014063180.1, WP_004405873.1, WP_039929376.1, WP_003867307.1, WP_004401205.1